L-cysteine biosynthesis in Pontibacter arcticus

Class: Amino-acid biosynthesis. Proteins placed by automatic annotation (unreviewed entries).

Sub-pathway: L-cysteine from L-serine
Step 2 of 2: cysteine synthase (EC 2.5.1.47). Genes: cysM (DP923_07355, A0A364RFG0)
  O-acetyl-L-serine + hydrogen sulfide = L-cysteine + acetate [RHEA:14829]
